L-arabinose degradation via L-ribulose in Draconibacterium sediminis

Class: Carbohydrate degradation. Proteins placed by automatic annotation (unreviewed entries).

Sub-pathway: D-xylulose 5-phosphate from L-arabinose (bacterial route)
Step 1 of 3: L-arabinose isomerase (EC 5.3.1.4). Genes: araA (LH29_10070, A0A0D8JGD7)
  beta-L-arabinopyranose = L-ribulose [RHEA:14821]
Step 2 of 3: ribulokinase (EC 2.7.1.16). Genes: araB (LH29_08460, A0A0D8JER2), araB (LH29_10085, A0A0D8JG17)
  D-ribulose + ATP = D-ribulose 5-phosphate + ADP + H(+) [RHEA:17601]
  L-ribulose + ATP = L-ribulose 5-phosphate + ADP + H(+) [RHEA:22072]
